# ABC transporters - Caminibacter pacificus
KEGG pathway cpaf02010
Organism: Caminibacter pacificus (Prokaryotes > Bacteria > Campylobacterota > Caminibacter)
The steps and any description are KEGG's general ones. This genome's genes are matched to them by orthology.
Class: Environmental Information Processing > Membrane transport

## Interactions and regulation (reference wiring, genes placed by orthology)
- Key: -> activation, -| inhibition, => induced expression, =| repressed expression, --- binding, -+- dissociation, ..> indirect effect, -/- lost interaction, ... state change.
- Orthophosphate is linked to the complex of pstB + pstA + pstC + pstS (relation type not given)
- Fe3+ is linked to C6V80_08265 [afuA] (relation type not given)
- Molybdate is linked to the complex of C6V80_08415 [modC] + modB + modA/C6V80_07395 [modA] (relation type not given)
- Lipopolysaccharide is linked to the complex of lptB + C6V80_03135 [lptG] + C6V80_02825 [lptF] (relation type not given)
- L-Valine/L-Leucine/L-Isoleucine is linked to the complex of C6V80_07695 [livF] + C6V80_07700 [livG] + C6V80_00370 [livM] + C6V80_00365 [livH] + C6V80_00345 [livK] (relation type not given)
- Phospholipid is linked to the complex of C6V80_04045 [mlaF]/C6V80_09200 [mlaF] + C6V80_09195 [mlaE]/C6V80_05060 [mlaE] + C6V80_09205 [mlaD]/C6V80_05745 [mlaD] (relation type not given)
- Zinc cation is linked to the complex of C6V80_09415 [znuC] + C6V80_09420 [znuB] + C6V80_09410 [znuA] (relation type not given)
- Cobalt ion is linked to the complex of C6V80_06535 [cbiQ] + cbiM + C6V80_06530 [cbiO] + C6V80_06540 [cbiN] (relation type not given)
- Nickel is linked to the complex of C6V80_06535 [cbiQ] + cbiM + C6V80_06530 [cbiO] (relation type not given)

## Genes
- modA (C6V80_08425): molybdate ABC transporter substrate-binding protein [K02020]
- C6V80_07395: ABC transporter substrate-binding protein [K02020]
- modB (C6V80_08420): molybdate ABC transporter permease subunit [K02018]
- C6V80_08415: ATP-binding cassette domain-containing protein [K02017; EC 7.3.2.5]
- C6V80_08265: extracellular solute-binding protein [K02012]
- C6V80_09205: MCE family protein [K02067]
- C6V80_05745: MCE family protein [K02067]
- C6V80_09195: ABC transporter permease [K02066]
- C6V80_05060: ABC transporter permease [K02066]
- C6V80_04045: ABC transporter ATP-binding protein [K02065]
- C6V80_09200: ATP-binding cassette domain-containing protein [K02065]
- pstS (C6V80_02550): phosphate ABC transporter substrate-binding protein PstS [K02040]
- pstC (C6V80_02555): phosphate ABC transporter permease subunit PstC [K02037]
- pstA (C6V80_02560): phosphate ABC transporter permease PstA [K02038]
- pstB (C6V80_02565): phosphate ABC transporter ATP-binding protein [K02036; EC 7.3.2.1]
- C6V80_00345: ABC transporter substrate-binding protein [K01999]
- C6V80_00365: branched-chain amino acid ABC transporter permease [K01997]
- C6V80_00370: branched-chain amino acid ABC transporter permease [K01998]
- C6V80_07700: ABC transporter ATP-binding protein [K01995]
- C6V80_07695: ABC transporter ATP-binding protein [K01996]
- C6V80_09410: ABC transporter substrate-binding protein [K09815]
- C6V80_09420: metal ABC transporter permease [K09816]
- C6V80_09415: metal ABC transporter ATP-binding protein [K09817; EC 7.2.2.20]
- C6V80_06540: cobalamin biosynthesis protein [K02009]
- cbiM (C6V80_06545): cobalt transporter CbiM [K02007]
- C6V80_06535: hypothetical protein [K02008]
- C6V80_06530: ABC transporter ATP-binding protein [K02006]
- C6V80_02825: LptF/LptG family permease [K07091]
- C6V80_03135: LptF/LptG family permease [K11720]
- lptB (C6V80_04655): LPS export ABC transporter ATP-binding protein [K06861; EC 7.5.2.5]
- C6V80_02355: hypothetical protein [K09811]
- C6V80_02360: ATP-binding cassette domain-containing protein [K09812]
- C6V80_08955: ABC transporter ATP-binding protein [K11085; EC 7.5.2.6]
